IMP biosynthesis via de novo pathway in Streptomyces yokosukanensis

Class: Purine metabolism. Proteins placed by automatic annotation (unreviewed entries).

Sub-pathway: IMP from 5-formamido-1-(5-phospho-D-ribosyl)imidazole-4-carboxamide
Step 1 of 1: IMP cyclohydrolase (EC 3.5.4.10); phosphoribosylaminoimidazolecarboxamide formyltransferase (EC 2.1.2.3). Genes: purH (AQI95_08255, A0A101PBD2)
  IMP + H2O = 5-formamido-1-(5-phospho-D-ribosyl)imidazole-4-carboxamide [RHEA:18445]
  (6R)-10-formyltetrahydrofolate + 5-amino-1-(5-phospho-beta-D-ribosyl)imidazole-4-carboxamide = 5-formamido-1-(5-phospho-D-ribosyl)imidazole-4-carboxamide + (6S)-5,6,7,8-tetrahydrofolate [RHEA:22192]

Sub-pathway: N(1)-(5-phospho-D-ribosyl)glycinamide from 5-phospho-alpha-D-ribose 1-diphosphate
Step 1 of 2: amidophosphoribosyltransferase (EC 2.4.2.14). Genes: purF (AQI95_00220, A0A117Q5Y1)
  5-phospho-beta-D-ribosylamine + L-glutamate + diphosphate = 5-phospho-alpha-D-ribose 1-diphosphate + L-glutamine + H2O [RHEA:14905]
Step 2 of 2: phosphoribosylamine--glycine ligase (EC 6.3.4.13). Genes: purD (AQI95_00305, A0A101PER0)
  5-phospho-beta-D-ribosylamine + glycine + ATP = N(1)-(5-phospho-beta-D-ribosyl)glycinamide + ADP + phosphate + H(+) [RHEA:17453]

Sub-pathway: N(2)-formyl-N(1)-(5-phospho-D-ribosyl)glycinamide from N(1)-(5-phospho-D-ribosyl)glycinamide (10-formyl THF route)
Step 1 of 1: phosphoribosylglycinamide formyltransferase 1 (EC 2.1.2.2). Genes: purN (AQI95_08250, A0A101PBG1)
  N(1)-(5-phospho-beta-D-ribosyl)glycinamide + (6R)-10-formyltetrahydrofolate = N(2)-formyl-N(1)-(5-phospho-beta-D-ribosyl)glycinamide + (6S)-5,6,7,8-tetrahydrofolate + H(+) [RHEA:15053]

Sub-pathway: 5-amino-1-(5-phospho-D-ribosyl)imidazole from N(2)-formyl-N(1)-(5-phospho-D-ribosyl)glycinamide
Step 1 of 2: phosphoribosylformylglycinamidine synthase (EC 6.3.5.3). Genes: purL (AQI95_00235, A0A117Q5X5), purS (AQI95_00245, A0A117Q602)
  N(2)-formyl-N(1)-(5-phospho-beta-D-ribosyl)glycinamide + L-glutamine + ATP + H2O = 2-formamido-N(1)-(5-O-phospho-beta-D-ribosyl)acetamidine + L-glutamate + ADP + phosphate + H(+) [RHEA:17129]
Step 1 of 2: phosphoribosylformylglycinamidine synthase (EC 6.3.5.3); glutaminase (EC 3.5.1.2). Genes: purQ (AQI95_00240, A0A117Q5K9)
  N(2)-formyl-N(1)-(5-phospho-beta-D-ribosyl)glycinamide + L-glutamine + ATP + H2O = 2-formamido-N(1)-(5-O-phospho-beta-D-ribosyl)acetamidine + L-glutamate + ADP + phosphate + H(+) [RHEA:17129]
  L-glutamine + H2O = L-glutamate + NH4(+) [RHEA:15889]
Step 2 of 2: phosphoribosylformylglycinamidine cyclo-ligase (EC 6.3.3.1). Genes: purM (AQI95_00215, A0A101PEV6)
  2-formamido-N(1)-(5-O-phospho-beta-D-ribosyl)acetamidine + ATP = 5-amino-1-(5-phospho-beta-D-ribosyl)imidazole + ADP + phosphate + H(+) [RHEA:23032]

Sub-pathway: 5-amino-1-(5-phospho-D-ribosyl)imidazole-4-carboxylate from 5-amino-1-(5-phospho-D-ribosyl)imidazole (N5-CAIR route)
Step 1 of 2: 5-(carboxyamino)imidazole ribonucleotide synthase (EC 6.3.4.18). Genes: purK (AQI95_12595, A0A117Q3M2)
  5-amino-1-(5-phospho-beta-D-ribosyl)imidazole + hydrogencarbonate + ATP = 5-carboxyamino-1-(5-phospho-D-ribosyl)imidazole + ADP + phosphate + 2 H(+) [RHEA:19317]
Step 2 of 2: 5-(carboxyamino)imidazole ribonucleotide mutase (EC 5.4.99.18). Genes: purE (AQI95_12600, A0A101P896)
  5-carboxyamino-1-(5-phospho-D-ribosyl)imidazole + H(+) = 5-amino-1-(5-phospho-D-ribosyl)imidazole-4-carboxylate [RHEA:13193]

Sub-pathway: 5-amino-1-(5-phospho-D-ribosyl)imidazole-4-carboxamide from 5-amino-1-(5-phospho-D-ribosyl)imidazole-4-carboxylate
Step 1 of 2: phosphoribosylaminoimidazolesuccinocarboxamide synthase (EC 6.3.2.6). Genes: purC (AQI95_00290, A0A101PF25)
  5-amino-1-(5-phospho-D-ribosyl)imidazole-4-carboxylate + L-aspartate + ATP = (2S)-2-[5-amino-1-(5-phospho-beta-D-ribosyl)imidazole-4-carboxamido]succinate + ADP + phosphate + 2 H(+) [RHEA:22628]
Step 2 of 2: adenylosuccinate lyase (EC 4.3.2.2). Genes: AQI95_15365 (A0A117Q304)
  (2S)-2-[5-amino-1-(5-phospho-beta-D-ribosyl)imidazole-4-carboxamido]succinate = 5-amino-1-(5-phospho-beta-D-ribosyl)imidazole-4-carboxamide + fumarate [RHEA:23920]
  N(6)-(1,2-dicarboxyethyl)-AMP = fumarate + AMP [RHEA:16853]

Sub-pathway: formate from 10-formyl-5,6,7,8-tetrahydrofolate
Step 1 of 1: formyltetrahydrofolate deformylase (EC 3.5.1.10). Genes: purU (AQI95_11020, A0A101P9P6)
  (6R)-10-formyltetrahydrofolate + H2O = (6S)-5,6,7,8-tetrahydrofolate + formate + H(+) [RHEA:19833]
